Folate Metabolism in Spirosoma montaniterrae DY10
Subsystem of EMBL GEMs Spirosoma montaniterrae DY10, a genome-scale metabolic model of Spirosoma montaniterrae DY10. It holds 12 reactions and 11 genes.
The model file names no subsystems; reactions are grouped by the subsystem or pathway that their identifiers have in BiGG, VMH, KEGG or MetaCyc, so a group may be only a fragment of its pathway.

- Glycolaldehyde + H2O + NAD+ → Glycolate + 2 H+ + NADH in the cytosol. Glycolaldehyde dehydrogenase (EC 1.2.1.21), encoded by WP_077129809.1 or WP_077131314.1.
- ATP + 2 Amino 4 hydroxy 6 hydroxymethyl 7 8 dihydropteridine → AMP + H+ + 2 Amino 4 hydroxy 6 hydroxymethyl 7 8 dihydropteridine diphosphate in the cytosol. 2-amino-4-hydroxy-6-hydroxymethyldihydropteridine diphosphokinase, encoded by WP_077132743.1.
- 4-Aminobenzoate + 2 Amino 4 hydroxy 6 hydroxymethyl 7 8 dihydropteridine diphosphate → Dihydropteroate + Diphosphate in the cytosol. Dihydropteroate synthase (EC 2.5.1.15), encoded by WP_077130777.1 or WP_077132743.1.
- 7,8-Dihydrofolate + NADP+ ⇌ NADPH + Folate in the cytosol. Dihydrofolate reductase, encoded by WP_077133994.1.
- NADPH + Folate → 7,8-Dihydrofolate + NADP+ in the cytosol. Folate reductase (EC 1.5.1.3), encoded by WP_077133994.1.
- 5-Formyltetrahydrofolate + H+ → H2O + 5,10-Methenyltetrahydrofolate in the cytosol. Aminomethyltransferase (EC 2.1.2.10), encoded by WP_077132410.1.
- H2O + 5,10-Methenyltetrahydrofolate ⇌ 10-Formyltetrahydrofolate + H+ in the cytosol. Methenyltetrahydrofolate cyclohydrolase (EC 3.5.4.9), encoded by WP_077130446.1 or WP_083732759.1.
- 10-Formyltetrahydrofolate + H2O → Formate + H+ + 5,6,7,8-Tetrahydrofolate in the cytosol. Formyltetrahydrofolate deformylase (EC 3.5.1.10), encoded by WP_077133317.1.
- Glycine + NAD+ + 5,6,7,8-Tetrahydrofolate → CO2 + 5,10-Methylenetetrahydrofolate + NADH + Ammonium in the cytosol. Glycine Cleavage System (EC 2.1.2.10), encoded by WP_077134196.1.
- 5,10-Methylenetetrahydrofolate + NADP+ ⇌ 5,10-Methenyltetrahydrofolate + NADPH in the cytosol. Methylenetetrahydrofolate dehydrogenase (NADP) (EC 1.5.1.5), encoded by WP_077130446.1 or WP_083732759.1.
- H2O + 5,10-Methenyltetrahydrofolate → 5-Formyltetrahydrofolate + H+ in the cytosol. Tetrahydrofolate aminomethyltransferase (EC 2.1.2.10), encoded by WP_077132615.1.
- 5,10-Methylenetetrahydrofolate + NAD+ → 5,10-Methenyltetrahydrofolate + NADH in the cytosol. Methylenetetrahydrofolate dehydrogenase  NAD (EC 1.5.1.15), encoded by WP_083732759.1.